One subsystem of Gut microbiome atlas model msp_0605, a genome-scale metabolic model of unclassified Oscillospiraceae (metagenomic species pangenome msp_0605): 16 reactions.
The model file names no subsystems; reactions are grouped by the subsystem or pathway that their identifiers have in BiGG, VMH, KEGG or MetaCyc, so a group may be only a fragment of its pathway.

- H2O + CELB => 2 beta-D-Glucose in the cytosol. beta-D-Glucoside glucohydrolase (EC 3.2.1.21), no gene assigned.
- H2O + CELB => 2 D-Glucose in the cytosol. 1,4-beta-D-Glucan glucohydrolase (EC 3.2.1.74, 3.2.1.21), no gene assigned.
- Maltose + Amylotriose <=> D-Glucose + Maltotetraose in the cytosol. Amylomaltase (maltotriose) (EC 2.4.1.25), no gene assigned.
- Maltose + Maltotetraose <=> D-Glucose + Maltopentaose in the cytosol. Amylomaltase (maltotetraose) (EC 2.4.1.25), no gene assigned.
- Maltose + Maltopentaose <=> D-Glucose + Maltohexaose in the cytosol. Amylomaltase (maltopentaose) (EC 2.4.1.25), no gene assigned.
- UDPglucuronate <=> UDPgalacturonate in the cytosol. UDPglucuronate 4-epimerase (EC 5.1.3.6), no gene assigned.
- H2O + 6-Phosphosucrose => D-glucose-6-phosphate + D-Fructose in the cytosol. Sucrose 6-phosphate fructohydrolase (EC 3.2.1.26), no gene assigned.
- Phosphate + H+ + Starch <=> Glucose-1-phosphate + Amylose in the cytosol. 1,4-alpha-D-Glucan:orthophosphate alpha-D-glucosyltransferase (EC 2.4.1.1), no gene assigned.
- ATP + Glucose-1-phosphate <=> PPi + ADPglucose in the cytosol. ATP:alpha-D-glucose-1-phosphate adenyltransferase (EC 2.7.7.27), no gene assigned.
- H2O + Cyclomaltodextrin => Maltodextrin in the cytosol. Cyclomaltodextrin dextrin-hydrolase (decyclizing) (EC 3.2.1.54), no gene assigned.
- H2O + D-Glucoside => D-Glucose + ROH in the cytosol. D-Glucoside glucohydrolase (EC 3.2.1.21), no gene assigned.
- Starch => 4 D-Glucose + Maltose in the cytosol. 1,4-alpha-D-Glucan maltohydrolase (EC 3.2.1.2), no gene assigned.
- H2O + Maltose => 2 D-Glucose in the cytosol. alpha-D-Glucoside glucohydrolase (EC 3.2.1.20), no gene assigned.
- H+ + Maltose + Protein N-pros-phosphohistidine => maltose-6-phosphate + Protein histidine in the cytosol. Protein-N(pai)-phosphohistidine:sugar N(pai)-phosphotransferase (EC 2.7.1.69), no gene assigned.
- H2O + Trehalose 6-phosphate => Phosphate + H+ + TRHL in the cytosol. Trehalose-6-phosphate phosphohydrolase (EC 3.1.3.12), no gene assigned.
- H+ + TRHL + Protein N-pros-phosphohistidine => Trehalose 6-phosphate + Protein histidine in the cytosol. rxn11965 (EC 2.7.1.69), no gene assigned.

Subsystem: Starch and sucrose metabolism